Glycine, serine, alanine, and threonine metabolism in Lactobacillus amylovorus 30SC
Subsystem of AGORA2 Lactobacillus amylovorus 30SC, a genome-scale metabolic model of Lactobacillus amylovorus 30SC, version 2.01. It holds 11 reactions and 14 genes.
Reactions are grouped by the subsystem they have in other AGORA2 strains.

1. aspartate kinase, irreversible
   L-aspartate + ATP -> 4-Phospho-L-aspartate + ADP  (cytoplasm)
   Genes: 891391.3.1336.peg or 891391.3.1337.peg or 891391.3.844.peg

2. aspartate-semialdehyde dehydrogenase, EC 1.2.1.11
   L-Aspartate 4-semialdehyde + NADP+ + phosphate <-> 4-Phospho-L-aspartate + H+ + NADPH  (cytoplasm)
   Genes: 891391.3.851_2.peg

3. choline dehydrogenase, EC 1.1.1.-, 1.1.1.1
   Choline + NAD+ -> betaine aldehyde + H+ + NADH  (cytoplasm)
   Genes: LAC30SC_RS04465 or LAC30SC_RS02545

4. glycine cleavage complex, EC 2.1.2.10
   S-Aminomethyldihydrolipoylprotein + 5,6,7,8-Tetrahydrofolate -> Dihydrolipolprotein + 5,10-Methylenetetrahydrofolate + Ammonium  (cytoplasm)
   Genes: LAC30SC_RS08205 or WP_013642315.1

5. Glycine Hydroxymethyltransferase, Reversible, EC 2.1.2.1
   L-serine + 5,6,7,8-Tetrahydrofolate <-> Glycine + H2O + 5,10-Methylenetetrahydrofolate  (cytoplasm)
   Genes: 891391.3.243.peg

6. glycerate dehydrogenase, EC 1.1.1.29
   H+ + 3-hydroxypyruvate + NADH <-> D-glycerate + NAD+  (cytoplasm)
   Genes: LAC30SC_RS04815 or LAC30SC_RS04815 or LAC30SC_RS04815

7. Glycerate dehydrogenase (NADP), EC 1.1.1.79, 1.1.1.81
   H+ + 3-hydroxypyruvate + NADPH <-> D-glycerate + NADP+  (cytoplasm)
   Genes: LAC30SC_RS04815 or LAC30SC_RS04815

8. homoserine dehydrogenase (NADH), EC 1.1.1.3
   L-homoserine + NAD+ <-> L-Aspartate 4-semialdehyde + H+ + NADH  (cytoplasm)
   Genes: 891391.3.1333.peg or 891391.3.1334.peg

9. homoserine dehydrogenase (NADPH), EC 1.1.1.3
   L-homoserine + NADP+ <-> L-Aspartate 4-semialdehyde + H+ + NADPH  (cytoplasm)
   Genes: 891391.3.1333.peg or 891391.3.1334.peg

10. homoserine kinase, EC 2.7.1.39
   ATP + L-homoserine -> ADP + H+ + O-phosphonato-L-homoserine(2-)  (cytoplasm)
   Genes: 891391.3.1332_6.peg

11. Threonine Synthase, EC 4.2.3.1
   H2O + O-phosphonato-L-homoserine(2-) -> phosphate + L-threonine  (cytoplasm)
   Genes: 891391.3.1335.peg